Lipid IV(A) biosynthesis in Lichenicola cladoniae

Class: Glycolipid biosynthesis. Proteins placed by automatic annotation (unreviewed entries).

Sub-pathway: lipid IV(A) from (3R)-3-hydroxytetradecanoyl-[acyl-carrier-protein] and UDP-N-acetyl-alpha-D-glucosamine
Step 2 of 6: UDP-3-O-acyl-N-acetylglucosamine deacetylase (EC 3.5.1.108). Genes: lpxC (HN018_14145, A0A6M8HVN3)
  a UDP-3-O-[(3R)-3-hydroxyacyl]-N-acetyl-alpha-D-glucosamine + H2O = a UDP-3-O-[(3R)-3-hydroxyacyl]-alpha-D-glucosamine + acetate [RHEA:67816]
Step 6 of 6: tetraacyldisaccharide 4'-kinase (EC 2.7.1.130). Genes: lpxK (HN018_21180, A0A6M8HV15)
  a lipid A disaccharide + ATP = a lipid IVA + ADP + H(+) [RHEA:67840]
